Cadherin signaling - Phyllostomus hastatus (greater spear-nosed bat)
KEGG pathway phas04519
Organism: Phyllostomus hastatus (greater spear-nosed bat) (Eukaryotes > Animals > Mammals > Chiroptera)
Derived from the reference map by orthology, which does not show that the pathway is active here.

Interactions and regulation (reference wiring, genes placed by orthology)
  The complex of WASF1 + ABI2 + BRK1/123812542 [C3ORF10] + NCKAP1L/NCKAP1 + CYFIP2/CYFIP1 activates ARPC5 group (ARPC5, ARPC5L, ARPC4, ARPC3, ARPC1A, ARPC1B, ACTR3, ACTR3B, ACTR2, ARPC2, 123808493 [ARPC3]).
  ARPC5 group activates ACTB/ACTG1.
  WNT16 group (WNT16, WNT4, WNT1, WNT2B, WNT2, WNT3, WNT3A, WNT5B, WNT5A, WNT6, WNT7B, WNT7A, WNT8A, WNT8B, WNT10B, WNT10A, WNT11, WNT9B, WNT9A) activates the complex of LRP6/LRP5 + FZD9 group (FZD9, FZD10, FZD2, FZD8, FZD5, FZD3, FZD1, FZD7, FZD4, FZD6).
  The complex of LRP6/LRP5 + FZD9 group activates DVL2/DVL3/DVL1.
  DVL2/DVL3/DVL1 inhibits the complex of GSK3B + AXIN1/AXIN2 + APC2/123818046 [APC]/123818075 [APC].
  CDH2 group (CDH2, CDH3, CDH4, CDH5, CDH6, CDH7, CDH8, CDH9, CDH10, CDH11, CDH12, CDH13, CDH15, CDH16, CDH17, CDH18, CDH20, CDH19, CDH26, CDH23, CDH24, CDH22, CDH1) dissociates from CTNND1/CTNND2 and CTNNB1.
  CTNND1/CTNND2 activates VAV3/VAV1/VAV2.
  CTNND1/CTNND2 inhibits RHOA/123824520 [RHOA].
  VAV3/VAV1/VAV2 activates CDC42 and RAC1/RAC2/RAC3.
  RHOA/123824520 [RHOA] activates ROCK1/ROCK2.
  ROCK1/ROCK2 indirectly activates CHUK/IKBKB/IKBKG.
  CHUK/IKBKB/IKBKG phosphorylates NFKBIA.
  NFKBIA dissociates from the complex of NFKB1 + RELA.
  CTNNB1 indirectly activates CTNNB1.
  CTNNB1 dissociates from CTNNA1/CTNNA2/CTNNA3.
  CTNNB1 activates the complex of LEF1 group (LEF1, TCF7, TCF7L2, TCF7L1) + CREBBP/EP300.
  CTNNA1/CTNNA2/CTNNA3 inhibits CHUK/IKBKB/IKBKG.
  GSK3B inhibits CTNNB1 by phosphorylation.
  The complex of 123807616 [PCDHA] group (123807616 [PCDHA], 123808497 [PCDHA], 123808591 [PCDHA], 123808730 [PCDHA], 123812381 [PCDHA], 123812409 [PCDHA], 123812766 [PCDHA], 123812773 [PCDHA]) + PCDHB6 group (PCDHB6, PCDHB15, PCDHB7, PCDHB1, PCDHB8, 123806849 [PCDHB], 123806858 [PCDHB], 123807154 [PCDHB], 123808489 [PCDHB], 123808521 [PCDHB], 123809202 [PCDHB], 123812351 [PCDHB], 123813210 [PCDHB], 123813214 [PCDHB], 123813218 [PCDHB]) + 123807601 [PCDHGA] group (123807601 [PCDHGA], 123807960 [PCDHGC], 123808029 [PCDHGB], 123808034 [PCDHGB], 123808041 [PCDHGB]) inhibits PTK2B and PTK2.
  PTK2B inhibits RAC1/RAC2/RAC3.
  PTK2B inhibits GSK3B by phosphorylation.
  RAC1/RAC2/RAC3 activates WASF1.
  123807960 [PCDHGC] indirectly activates AXIN1/AXIN2.
  AXIN1/AXIN2 activates the complex of GSK3B + APC2/123818046 [APC]/123818075 [APC] + CSNK1A1/123827756 [CSNK1A].
  123807601 [PCDHGA] group inhibits CTNNB1.
  PPP1R1B inhibits PPP1CC/PPP1CB/PPP1CA.
  CDH2 group binds CTNNB1, JUP and CTNND1/CTNND2.
  CDH2 group activates EGFR/ERBB2, FGFR1, MET, FLT4/KDR, IGF1R and PDGFRA/PDGFRB.
  CTNND1/CTNND2 activates ARHGAP35.
  ARHGAP35 inhibits RHOA/123824520 [RHOA].
  JUP binds CTNNA1/CTNNA2/CTNNA3.
  CTNNA1/CTNNA2/CTNNA3 binds AJUBA/WTIP/LIMD1, ACTB/ACTG1 and FMN1 group (FMN1, AFDN, LIMA1, VCL, ACTN1, ACTN4, 123809588 [TJP1]).
  CTNNA1/CTNNA2/CTNNA3 activates the complex of WWC1 + NF2.
  AJUBA/WTIP/LIMD1 indirectly activates the complex of TEAD1 group (TEAD1, TEAD4, TEAD3, TEAD2) + YAP1/WWTR1.
  AJUBA/WTIP/LIMD1 inhibits the complex of LATS1/LATS2 + MOB1A/MOB1B.
  The complex of LATS1/LATS2 + MOB1A/MOB1B inhibits the complex of TEAD1 group + YAP1/WWTR1 by phosphorylation.
  FMN1 group binds ACTB/ACTG1.
  CTNNB1 binds CTNNA1/CTNNA2/CTNNA3.
  WWC1 activates the complex of LATS1/LATS2 + MOB1A/MOB1B.
  NF2 activates the complex of SAV1 + STK3.
  The complex of SAV1 + STK3 activates LATS1/LATS2 by phosphorylation.
  PCDH1 group (PCDH1, PCDH7, PCDH20, PCDH9, PCDH11X) inhibits PPP1CC/PPP1CB/PPP1CA and CTNNB1.
  PCDH19 group (PCDH19, PCDH12, PCDH18, PCDH10, PCDH8, PCDH17) indirectly activates the complex of GSK3B + APC2/123818046 [APC]/123818075 [APC] + CSNK1A1/123827756 [CSNK1A].
  PCDH19 group activates TAOK1/TAOK3/TAOK2.
  PCDH19 group binds CDH2/CDH11.
  TAOK1/TAOK3/TAOK2 activates MAP2K3 by phosphorylation.
  MAP2K3 activates MAPK12 group (MAPK12, MAPK11, MAPK13, MAPK14) by phosphorylation.
  MAPK12 group activates the complex of CDH2 + PCDH19 group + TAOK1/TAOK3/TAOK2.
  EGFR/ERBB2 indirectly activates RRAS2 group (RRAS2, MRAS, HRAS, KRAS, NRAS, RRAS).
  RRAS2 group activates RAF1.
  RAF1 activates MAP2K1/MAP2K2 by phosphorylation.
  MAP2K1/MAP2K2 activates MAPK1/MAPK3 by phosphorylation.
  PCDH19 group binds CDH2 and the complex of WASF1 + ABI2 + BRK1/123812542 [C3ORF10] + NCKAP1L/NCKAP1 + CYFIP2/CYFIP1.
  The complex of WASF1 + ABI2 + BRK1/123812542 [C3ORF10] + NCKAP1L/NCKAP1 + CYFIP2/CYFIP1 activates ARPC5 group.
  ACTB/ACTG1 indirectly activates CDH2 and GABRR2 group (GABRR2, GABRR1, GABRR3, GABRA3, GABRA6, GABRA5, GABRA1, GABRA2, GABRA4, GABRB3, GABRB2, GABRB1, GABRD, GABRE, GABRG3, GABRG2, GABRG1, GABRP, GABRQ).
  PCDH19 group binds GABRR2 group.
  123826172 [DSG1] binds ERBIN.
  ERBIN inhibits SHOC2.
  SHOC2 activates RRAS2 group.
  DSG3 binds PKP1.
  PKP1 inhibits the complex of YWHAB group (YWHAB, YWHAQ, YWHAZ, YWHAE, YWHAG, YWHAH, 123808515 [YWHAB_Q_Z]) + YAP1/WWTR1.
  PKP2 indirectly activates YAP1/WWTR1.
  PCDH15 binds CDH23.
  CDH23 binds USH1C/USH1G.
  USH1C/USH1G binds MYO1E group (MYO1E, MYO1G, MYO1A, MYO1D, MYO1C, MYO1H, MYO1F, MYO1B, MYO7A).
  CDH23 binds PCDH15.
  PCDH15 binds the complex of LHFPL1 group (LHFPL1, LHFPL3, LHFPL4, LHFPL6, LHFPL5, LHFPL2) + TMIE + TMC5 group (TMC5, TMC7, TMC3, TMC2, TMC6, TMC8, TMC1, TMC4) + CIB2.
  WNT16 group activates the complex of LRP6/LRP5 + FZD9 group.
  The complex of LRP6/LRP5 + FZD9 group indirectly activates CTNNB1.
  CTNNB1 activates the complex of LEF1 group + CREBBP/EP300.
  The complex of DSG4 group (DSG4, DSG2, DSG3, 123826172 [DSG1]) + DSC1/DSC3/123826144 [DSC2] binds the complex of PKP3/PKP1/PKP2 + DSP + JUP.
  The complex of DSG4 group + DSC1/DSC3/123826144 [DSC2] indirectly activates GJA1 and SCN3B group (SCN3B, SCN1B, SCN2B, SCN4B, SCN5A).
  The complex of PKP3/PKP1/PKP2 + DSP + JUP binds KRT18 group (KRT18, KRT13, KRT15, KRT24, KRT25, KRT27, KRT28, KRT26, KRT36, KRT39, KRT32, KRT35, KRT20, KRT23, KRT40, KRT10, KRT19, KRT12, KRT77, KRT84, KRT82, KRT5, KRT7, KRT79, KRT72, KRT2, KRT4, KRT78, KRT8, KRT1, KRT80, DES, VIM, 123816930 [KRT1], 123816931 [KRT1], 123816932 [KRT1], 123817103 [KRT1], 123817104 [KRT1], 123817144 [KRT1], 123817150 [KRT1], 123817189 [KRT1], 123817190 [KRT1], 123817487 [KRT1], 123822838 [KRT1], 123812413 [KRT2], 123812434 [KRT2], 123812470 [KRT2], 123812497 [KRT2], 123812500 [KRT2], 123812505 [KRT2], 123812549 [KRT2], 123812550 [KRT2], 123812551 [KRT2], 123812621 [KRT2], 123812654 [KRT2], 123812658 [KRT2], 123812678 [KRT2], 123812891 [KRT2]).
  JUP inhibits CTNNB1.
  DCHS2/DCHS1 binds FAT4.
  FAT4 binds AMOTL1/AMOTL2, the complex of MPDZ + PALS1 and ATN1/RERE.
  CELSR2/CELSR1/123830398 [CELSR3] binds the complex of CELSR2/CELSR1/123830398 [CELSR3] + VANGL1/VANGL2.
  FAT3/FAT2/FAT1 binds ATN1/RERE, ABI2 group (ABI2, NCKAP1L, NCKAP1, CYFIP2, CYFIP1, BRK1, WASF1, 123812542 [C3ORF10]) and EVL/ENAH/VASP.
  VANGL1/VANGL2 activates PRICKLE1 group (PRICKLE1, PRICKLE2, PRICKLE4, PRICKLE3).
  WNT5B/WNT5A/WNT11 activates the complex of CELSR2/CELSR1/123830398 [CELSR3] + FZD9 group.
  The complex of CELSR2/CELSR1/123830398 [CELSR3] + FZD9 group activates the complex of DVL2/DVL3/DVL1 + ANKRD6.
  The complex of DVL2/DVL3/DVL1 + ANKRD6 activates DAAM1/DAAM2.
  The complex of DVL2/DVL3/DVL1 + ANKRD6 indirectly activates RAC1/RAC2/RAC3.
  DAAM1/DAAM2 dissociates from RHOA/123824520 [RHOA].
  RHOA/123824520 [RHOA] indirectly activates MAPK10/MAPK9/MAPK8.
  RAC1/RAC2/RAC3 indirectly activates MAPK10/MAPK9/MAPK8.

Genes
  WNT2B (123804477): protein Wnt-2b isoform X1 [K00182]
  WNT2 (123824480): protein Wnt-2 [K00182]
  WNT3 (123816629): proto-oncogene Wnt-3 isoform X1 [K00312]
  WNT3A (123826564): protein Wnt-3a [K00312]
  WNT4 (123832042): protein Wnt-4 [K00408]
  WNT5B (123813469): protein Wnt-5b isoform X1 [K00444]
  WNT5A (123814481): protein Wnt-5a isoform X1 [K00444]
  WNT6 (123829242): protein Wnt-6 [K00445]
  WNT7B (123816233): protein Wnt-7b isoform X1 [K00572]
  WNT7A (123827135): protein Wnt-7a isoform X1 [K00572]
  WNT8A (123812823): protein Wnt-8a [K00714]
  WNT8B (123829024): protein Wnt-8b [K00714]
  WNT9B (123817267): protein Wnt-9b [K01064]
  WNT9A (123826604): protein Wnt-9a isoform X1 [K01064]
  WNT10B (123812721): protein Wnt-10b [K01357]
  WNT10A (123828830): protein Wnt-10a isoform X1 [K01357]
  WNT11 (123805476): protein Wnt-11 [K01384]
  WNT16 (123824050): protein Wnt-16 [K01558]
  APC2 (123814061): adenomatous polyposis coli protein 2 [K02085]
  123818046: adenomatous polyposis coli protein [K02085]
  123818075: adenomatous polyposis coli protein isoform X1 [K02085]
  CTNNB1 (123830473): catenin beta-1 [K02105]
  AXIN1 (123825603): axin-1 isoform X1 [K02157]
  FZD2 (123816628): frizzled-2 [K02235]
  FZD3 (123814195): frizzled-3 [K02329]
  DVL2 (123809241): segment polarity protein dishevelled homolog DVL-2 isoform X1 [K02353]
  DVL3 (123827124): segment polarity protein dishevelled homolog DVL-3 isoform X1 [K02353]
  DVL1 (123831545): segment polarity protein dishevelled homolog DVL-1 isoform X1 [K02353]
  FZD4 (123805411): frizzled-4 isoform X1 [K02354]
  FZD8 (123806911): frizzled-8 [K02375]
  FZD5 (123829732): frizzled-5 [K02375]
  FZD6 (123833280): frizzled-6 [K02376]
  FZD1 (123811547): frizzled-1 [K02432]
  FZD7 (123824491): frizzled-7 [K02432]
  NFKB1 (123806785): nuclear factor NF-kappa-B p105 subunit isoform X1 [K02580]
  TCF7 (123811661): transcription factor 7 isoform X1 [K02620]
  HRAS (123807317): GTPase HRas isoform X1 [K02833]
  FZD9 (123806401): frizzled-9 [K02842]
  FZD10 (123820421): frizzled-10 [K02842]
  LRP6 (123812383): low-density lipoprotein receptor-related protein 6 [K03068]
  LRP5 (123829305): low-density lipoprotein receptor-related protein 5 [K03068]
  GSK3B (123827255): glycogen synthase kinase-3 beta isoform X1 [K03083; EC 2.7.11.26]
  WNT1 (123812722): proto-oncogene Wnt-1 [K03209]
  EGFR (123811124): epidermal growth factor receptor isoform X1 [K04361; EC 2.7.10.1]
  FGFR1 (123807471): fibroblast growth factor receptor 1 isoform X1 [K04362; EC 2.7.10.1]
  PDGFRA (123815579): platelet-derived growth factor receptor alpha isoform X1 [K04363; EC 2.7.10.1]
  RAF1 (123814364): RAF proto-oncogene serine/threonine-protein kinase isoform X1 [K04366; EC 2.7.11.1]
  MAP2K1 (123808110): dual specificity mitogen-activated protein kinase kinase 1 isoform X1 [K04368; EC 2.7.12.2]
  MAP2K2 (123813640): dual specificity mitogen-activated protein kinase kinase 2 [K04369; EC 2.7.12.2]
  MAPK1 (123806569): mitogen-activated protein kinase 1 [K04371; EC 2.7.11.24]
  MAPK3 (123825523): mitogen-activated protein kinase 3 [K04371; EC 2.7.11.24]
  AXIN2 (123817621): axin-2 isoform X1 [K04385]
  RAC1 (123810462): ras-related C3 botulinum toxin substrate 1 [K04392]
  CDC42 (123831835): cell division control protein 42 homolog isoform X1 [K04393]
  STK3 (123833073): serine/threonine-protein kinase 3 [K04412]
  TAOK1 (123817344): serine/threonine-protein kinase TAO1 isoform X1 [K04429; EC 2.7.11.1]
  TAOK3 (123821518): serine/threonine-protein kinase TAO3 isoform X1 [K04429; EC 2.7.11.1]
  TAOK2 (123825489): serine/threonine-protein kinase TAO2 isoform X1 [K04429; EC 2.7.11.1]
  MAP2K3 (123809430): dual specificity mitogen-activated protein kinase kinase 3 isoform X1 [K04432; EC 2.7.12.2]
  MAPK10 (123806902): mitogen-activated protein kinase 10 isoform X1 [K04440; EC 2.7.11.24]
  MAPK9 (123807193): mitogen-activated protein kinase 9 isoform X1 [K04440; EC 2.7.11.24]
  MAPK8 (123820887): mitogen-activated protein kinase 8 isoform X1 [K04440; EC 2.7.11.24]
  MAPK12 (123816206): mitogen-activated protein kinase 12 [K04441; EC 2.7.11.24]
  MAPK11 (123816247): mitogen-activated protein kinase 11 isoform X1 [K04441; EC 2.7.11.24]
  MAPK13 (123822258): mitogen-activated protein kinase 13 [K04441; EC 2.7.11.24]
  MAPK14 (123822259): mitogen-activated protein kinase 14 isoform X1 [K04441; EC 2.7.11.24]
  CHUK (123828668): inhibitor of nuclear factor kappa-B kinase subunit alpha isoform X1 [K04467; EC 2.7.11.10]
  TCF7L1 (123811980): transcription factor 7-like 1 [K04490]
  TCF7L2 (123828741): transcription factor 7-like 2 isoform X1 [K04491]
  LEF1 (123806910): lymphoid enhancer-binding factor 1 isoform X1 [K04492]
  CREBBP (123807079): CREB-binding protein isoform X1 [K04498; EC 2.3.1.48]
  EP300 (123816025): histone acetyltransferase p300 isoform X1 [K04498; EC 2.3.1.48]
  PSEN1 (123808027): presenilin 1 [K04505; EC 3.4.23.-]
  VANGL1 (123804641): vang-like [K04510]
  VANGL2 (123820635): vang-like [K04510]
  PRICKLE1 (123812788): prickle [K04511]
  PRICKLE2 (123814495): prickle [K04511]
  PRICKLE4 (123821564): prickle [K04511]
  PRICKLE3 (123832834): prickle [K04511]
  DAAM1 (123808175): disheveled-associated activator of morphogenesis 1 isoform X1 [K04512]
  DAAM2 (123821933): disheveled-associated activator of morphogenesis 2 isoform X1 [K04512]
  123824520: transforming protein RhoA-like isoform X1 [K04513]
  RHOA (123830380): transforming protein RhoA [K04513]
  ROCK1 (123826024): rho-associated protein kinase 1 isoform X1 [K04514; EC 2.7.11.39]
  PSEN2 (123805170): presenilin 2 [K04522; EC 3.4.23.-]
  CELSR1 (123816056): cadherin EGF LAG seven-pass G-type receptor 1 isoform X1 [K04600]
  CELSR2 (123833471): cadherin EGF LAG seven-pass G-type receptor 2 isoform X1 [K04601]
  123830398: cadherin EGF LAG seven-pass G-type receptor 3-like isoform X1 [K04602]
  NFKBIA (123825207): NF-kappa-B inhibitor alpha [K04734]
  RELA (123829518): transcription factor p65 [K04735]
  SCN5A (123830480): voltage-gated sodium channel type V alpha [K04838]
  SCN1B (123823789): voltage-gated sodium channel type I beta [K04845]
  SCN2B (123819469): voltage-gated sodium channel type II beta [K04846]
  SCN3B (123832476): voltage-gated sodium channel type III beta [K04847]
  SCN4B (123819017): voltage-gated sodium channel type IV beta [K04848]
  ERBB2 (123816974): receptor tyrosine-protein kinase erbB-2 [K05083; EC 2.7.10.1]
  IGF1R (123809769): insulin-like growth factor 1 receptor isoform X1 [K05087; EC 2.7.10.1]
  PDGFRB (123807517): platelet-derived growth factor receptor beta [K05089; EC 2.7.10.1]
  FLT4 (123811159): vascular endothelial growth factor receptor 3 isoform X1 [K05097; EC 2.7.10.1]
  KDR (123815784): vascular endothelial growth factor receptor 2 [K05098; EC 2.7.10.1]
  MET (123824375): hepatocyte growth factor receptor isoform X1 [K05099; EC 2.7.10.1]
  RYK (123830768): tyrosine-protein kinase RYK isoform X1 [K05128; EC 2.7.10.1]
  GABRA3 (123807070): gamma-aminobutyric acid receptor subunit alpha-3 isoform X1 [K05175]
  GABRA6 (123809224): gamma-aminobutyric acid receptor subunit alpha-6 [K05175]
  GABRA5 (123809740): gamma-aminobutyric acid receptor subunit alpha-5 [K05175]
  GABRA1 (123812481): gamma-aminobutyric acid receptor subunit alpha-1 isoform X1 [K05175]
  GABRA2 (123815735): gamma-aminobutyric acid receptor subunit alpha-2 isoform X1 [K05175]
  GABRA4 (123815902): gamma-aminobutyric acid receptor subunit alpha-4 isoform X1 [K05175]
  GABRB3 (123809739): gamma-aminobutyric acid receptor subunit beta-3 isoform X1 [K05181]
  GABRB2 (123811578): gamma-aminobutyric acid receptor subunit beta-2 [K05181]
  GABRB1 (123815946): gamma-aminobutyric acid receptor subunit beta-1 [K05181]
  GABRD (123832013): gamma-aminobutyric acid receptor subunit delta isoform X1 [K05184]
  GABRE (123807064): LOW QUALITY PROTEIN: gamma-aminobutyric acid receptor subunit epsilon [K05185]
  GABRG3 (123809745): gamma-aminobutyric acid receptor subunit gamma-3 [K05186]
  GABRG2 (123812734): gamma-aminobutyric acid receptor subunit gamma-2 isoform X1 [K05186]
  GABRG1 (123815966): gamma-aminobutyric acid receptor subunit gamma-1 isoform X1 [K05186]
  GABRP (123805929): gamma-aminobutyric acid receptor subunit pi isoform X1 [K05189]
  GABRR2 (123821660): gamma-aminobutyric acid receptor subunit rho-2 [K05190]
  GABRR1 (123821668): gamma-aminobutyric acid receptor subunit rho-1 isoform X1 [K05190]
  GABRR3 (123827404): LOW QUALITY PROTEIN: gamma-aminobutyric acid receptor subunit rho-3 [K05190]
  GABRQ (123807057): gamma-aminobutyric acid receptor subunit theta [K05192]
  ATN1 (123810563): atrophin-1 (dentatorubral-pallidoluysian atrophy protein) [K05626]
  RERE (123831787): arginine-glutamic acid dipeptide repeats protein isoform X1 [K05628]
  CDH1 (123805903): cadherin-1 [K05689]
  CTNND1 (123831525): catenin delta-1 isoform X1 [K05690]
  CTNNA1 (123806628): catenin alpha-1 [K05691]
  CTNNA2 (123811533): catenin alpha-2 isoform X1 [K05691]
  CTNNA3 (123820859): catenin alpha-3 isoform X1 [K05691]
  ACTB (123807437): actin, cytoplasmic 1 [K05692]
  ACTG1 (123816905): actin, cytoplasmic 2 [K05692]
  ACTN1 (123808033): alpha-actinin-1 isoform X1 [K05699]
  ACTN4 (123823676): alpha-actinin-4 isoform X1 [K05699]
  VCL (123820996): vinculin isoform X1 [K05700]
  123809588: tight junction protein ZO-1 isoform X1 [K05701]
  AFDN (123821913): afadin isoform X1 [K05702]
  PTK2 (123833261): focal adhesion kinase 1 isoform X1 [K05725; EC 2.7.10.2]
  VAV3 (123804403): guanine nucleotide exchange factor VAV3 isoform X1 [K05730]
  VAV1 (123814146): proto-oncogene vav isoform X1 [K05730]
  VAV2 (123823384): guanine nucleotide exchange factor VAV2 isoform X1 [K05730]
  ARHGAP35 (123822897): rho GTPase-activating protein 35 isoform X1 [K05732]
  ENAH (123832777): LOW QUALITY PROTEIN: protein enabled homolog [K05746]
  CYFIP2 (123806820): cytoplasmic FMR1-interacting protein 2 isoform X1 [K05749]
  CYFIP1 (123809696): cytoplasmic FMR1-interacting protein 1 isoform X1 [K05749]
  NCKAP1L (123812884): nck-associated protein 1-like [K05750]
  NCKAP1 (123823518): nck-associated protein 1 isoform X1 [K05750]
  ABI2 (123827110): abl interactor 2 isoform X1 [K05751]
  123812542: chromosome 3 open reading frame 10 [K05752]
  BRK1 (123814593): protein BRICK1 [K05752]
  WASF1 (123821679): wiskott-Aldrich syndrome protein family member 1 isoform X1 [K05753]
  ARPC5 (123818504): actin-related protein 2/3 complex subunit 5 [K05754]
  ARPC5L (123823406): actin-related protein 2/3 complex subunit 5-like protein [K05754]
  ARPC4 (123814292): actin-related protein 2/3 complex subunit 4 [K05755]
  123808493: LOW QUALITY PROTEIN: actin-related protein 2\/3 complex subunit 3-like [K05756]
  ARPC3 (123823555): actin-related protein 2/3 complex subunit 3 [K05756]
  ARPC1A (123818143): actin-related protein 2/3 complex subunit 1A [K05757]
  ARPC1B (123818169): actin-related protein 2/3 complex subunit 1B [K05757]
  ARPC2 (123828736): actin-related protein 2/3 complex subunit 2 [K05758]
  PTK2B (123814030): protein-tyrosine kinase 2-beta isoform X1 [K05871; EC 2.7.10.2]
  PALS1 (123808176): protein PALS1 isoform X1 [K06091]
  MPDZ (123819725): multiple PDZ domain protein isoform X1 [K06095]
  AMOTL1 (123805392): angiomotin-like protein 1 isoform X1 [K06104]
  AMOTL2 (123830627): angiomotin-like protein 2 isoform X1 [K06104]
  PSENEN (123823815): presenilin enhancer 2 [K06170]
  NCSTN (123820688): nicastrin [K06171]
  APH1B (123807959): gamma-secretase subunit APH-1 [K06172]
  APH1A (123833456): gamma-secretase subunit APH-1 [K06172]
  PPP1CC (123821109): serine/threonine-protein phosphatase PP1-gamma catalytic subunit [K06269; EC 3.1.3.16]
  PPP1CB (123822478): serine/threonine-protein phosphatase PP1-beta catalytic subunit [K06269; EC 3.1.3.16]
  PPP1CA (123829523): serine/threonine-protein phosphatase PP1-alpha catalytic subunit [K06269; EC 3.1.3.16]
  VASP (123822970): vasodilator-stimulated phosphoprotein isoform X1 [K06274]
  CDH5 (123806073): cadherin-5 [K06533]
  YWHAE (123816661): 14-3-3 protein epsilon isoform X1 [K06630]
  MOB1A (123811580): MOB kinase activator 1 [K06685]
  MOB1B (123831117): MOB kinase activator 1 [K06685]
  ADAM10 (123808151): disintegrin and metalloproteinase domain-containing protein 10 [K06704; EC 3.4.24.81]
  CDH2 (123825989): cadherin-2 isoform X1 [K06736]
  CDH3 (123805832): cadherin-3 isoform X1 [K06796]
  CDH4 (123815172): cadherin-4 [K06797]
  CDH6 (123824664): cadherin-6 [K06798]
  CDH7 (123826382): cadherin-7 isoform X1 [K06799]
  CDH8 (123805856): cadherin-8 [K06800]
  CDH9 (123824733): cadherin-9 isoform X1 [K06801]
  CDH10 (123824651): cadherin-10 [K06802]
  CDH11 (123805949): cadherin-11 isoform X1 [K06803]
  CDH12 (123824699): cadherin-12 isoform X1 [K06804]
  CDH18 (123824626): cadherin-18 isoform X1 [K06805]
  CDH19 (123826152): cadherin-19 isoform X1 [K06806]
  CDH20 (123826393): cadherin-20 [K06807]
  CDH13 (123805819): cadherin-13 [K06808]
  CDH15 (123805945): cadherin-15 isoform X1 [K06809]
  CDH16 (123806195): cadherin-16 [K06810]
  CDH17 (123833118): cadherin-17 [K06811]
  CDH22 (123815056): cadherin-22 [K06812]
  CDH23 (123820850): cadherin-23 [K06813]
  CDH24 (123820454): cadherin-24 [K06814]
  IKBKB (123807522): inhibitor of nuclear factor kappa-B kinase subunit beta isoform X1 [K07209; EC 2.7.11.10]
  IKBKG (123823081): NF-kappa-B essential modulator isoform X1 [K07210]
  GJA1 (123822010): gap junction alpha-1 protein [K07372]
  123826172: LOW QUALITY PROTEIN: desmoglein-1-like [K07596]
  DSG2 (123826169): desmoglein-2 isoform X1 [K07597]
  DSG3 (123826173): desmoglein-3 [K07598]
  DSG4 (123826358): desmoglein-4 [K07599]
  DSC1 (123826120): desmocollin-1 isoform X1 [K07600]
  123826144: desmocollin-2-like isoform X1 [K07601]
  DSC3 (123826246): desmocollin-3 isoform X1 [K07602]
  KRT18 (123812657): keratin, type I cytoskeletal 18 [K07604]
  KRT13 (123816712): keratin, type I cytoskeletal 13 [K07604]
  KRT15 (123816714): keratin, type I cytoskeletal 15 [K07604]
  123816930: keratin, type I cytoskeletal 16 [K07604]
  123816931: keratin, type I cytoskeletal 17 [K07604]
  123816932: keratin, type I cytoskeletal 42 isoform X1 [K07604]
  KRT24 (123817028): keratin, type I cytoskeletal 24 [K07604]
  KRT25 (123817030): keratin, type I cytoskeletal 25 [K07604]
  KRT27 (123817031): keratin, type I cytoskeletal 27 [K07604]
  KRT28 (123817032): keratin, type I cytoskeletal 28 [K07604]
  KRT26 (123817033): keratin, type I cytoskeletal 26 [K07604]
  KRT36 (123817059): keratin, type I cuticular Ha6 [K07604]
  123817103: keratin, type I cuticular Ha7-like [K07604]
  123817104: keratin, type I cuticular Ha3-I [K07604]
  123817144: keratin, type I cuticular Ha3-I-like [K07604]
  123817150: keratin, type I cuticular Ha3-I-like [K07604]
  KRT39 (123817184): keratin, type I cytoskeletal 39 [K07604]
  123817189: keratin, type I cuticular Ha1 [K07604]
  123817190: keratin, type I cuticular Ha7-like [K07604]
  KRT32 (123817191): keratin, type I cuticular Ha2 [K07604]
  KRT35 (123817297): keratin, type I cuticular Ha5 [K07604]
  KRT20 (123817309): keratin, type I cytoskeletal 20 [K07604]
  KRT23 (123817325): keratin, type I cytoskeletal 23 [K07604]
  KRT40 (123817452): keratin, type I cytoskeletal 40 [K07604]
  KRT10 (123817484): keratin, type I cytoskeletal 10 isoform X1 [K07604]
  123817487: keratin, type I cytoskeletal 14 [K07604]
  KRT19 (123817553): keratin, type I cytoskeletal 19 [K07604]
  KRT12 (123817754): keratin, type I cytoskeletal 12 [K07604]
  123822838: keratin, type I cytoskeletal 18-like [K07604]
  123812413: keratin, type II cytoskeletal 2 oral-like [K07605]
  KRT77 (123812414): keratin, type II cytoskeletal 1b isoform X1 [K07605]
  KRT84 (123812426): keratin, type II cuticular Hb4 [K07605]
  KRT82 (123812427): keratin, type II cuticular Hb2 [K07605]
  123812434: keratin, type II cytoskeletal 75 [K07605]
  KRT5 (123812443): keratin, type II cytoskeletal 5 [K07605]
  123812470: keratin, type II cuticular Hb1-like [K07605]
  KRT7 (123812471): keratin, type II cytoskeletal 7 [K07605]
  KRT79 (123812489): keratin, type II cytoskeletal 79 [K07605]
  KRT72 (123812492): keratin, type II cytoskeletal 72 isoform X1 [K07605]
  123812497: keratin, type II cuticular Hb5 [K07605]
  123812500: keratin, type II cytoskeletal 6A [K07605]
  123812505: keratin, type II cytoskeletal 71 [K07605]
  123812549: keratin, type II microfibrillar, component 7C [K07605]
  123812550: keratin, type II cuticular Hb1-like isoform X1 [K07605]
  123812551: keratin, type II cuticular Hb6 [K07605]
  123812621: keratin, type II cytoskeletal 74-like isoform X1 [K07605]
  123812654: LOW QUALITY PROTEIN: keratin, type II cuticular Hb5-like [K07605]
  123812658: LOW QUALITY PROTEIN: keratin, type II cytoskeletal 73-like [K07605]
  KRT2 (123812668): keratin, type II cytoskeletal 2 epidermal [K07605]
  123812678: LOW QUALITY PROTEIN: keratin, type II cytoskeletal 6A-like [K07605]
  KRT4 (123812717): keratin, type II cytoskeletal 4 [K07605]
  KRT78 (123812852): keratin, type II cytoskeletal 78 isoform X1 [K07605]
  KRT8 (123812855): keratin, type II cytoskeletal 8 isoform X1 [K07605]
  123812891: keratin, type II cytoskeletal 5-like [K07605]
  KRT1 (123812960): keratin, type II cytoskeletal 1 [K07605]
  KRT80 (123812985): keratin, type II cytoskeletal 80 isoform X1 [K07605]
  VIM (123831290): vimentin [K07606]
  DES (123828276): desmin [K07610]
  KRAS (123812406): GTPase KRas isoform X1 [K07827]
  NRAS (123804414): GTPase NRas [K07828]
  RRAS (123830304): ras-related protein R-Ras [K07829]
  RRAS2 (123810187): ras-related protein R-Ras2 isoform X1 [K07830]
  MRAS (123830760): ras-related protein M-Ras [K07831]
  RAC2 (123816243): ras-related C3 botulinum toxin substrate 2 [K07860]
  RAC3 (123817374): ras-related C3 botulinum toxin substrate 3 isoform X1 [K07861]
  LATS1 (123821316): serine/threonine-protein kinase LATS1 isoform X1 [K08791; EC 2.7.11.1]
  LATS2 (123822701): serine/threonine-protein kinase LATS2 isoform X1 [K08791; EC 2.7.11.1]
  CSNK1A1 (123805897): casein kinase I isoform X1 [K08957; EC 2.7.11.1]
  123827756: casein kinase I-like [K08957; EC 2.7.11.1]
  TEAD1 (123810015): transcriptional enhancer factor TEF-1 isoform X1 [K09448]
  TEAD4 (123813478): transcriptional enhancer factor TEF-3 isoform X1 [K09448]
  TEAD3 (123815806): transcriptional enhancer factor TEF-5 [K09448]
  TEAD2 (123830345): transcriptional enhancer factor TEF-4 [K09448]
  JUP (123817475): junction plakoglobin [K10056]
  MYO1E (123808468): unconventional myosin-Ie [K10356]
  MYO1G (123811475): unconventional myosin-Ig [K10356]
  MYO1A (123812482): unconventional myosin-Ia [K10356]
  MYO1D (123816972): unconventional myosin-Id isoform X1 [K10356]
  MYO1C (123817008): unconventional myosin-Ic isoform X1 [K10356]
  MYO1H (123822211): unconventional myosin-Ih [K10356]
  MYO1F (123826557): unconventional myosin-If [K10356]
  MYO1B (123831867): unconventional myosin-Ib isoform X1 [K10356]
  MYO7A (123805418): unconventional myosin-VIIa isoform X1 [K10359]
  FMN1 (123808696): formin-1 isoform X1 [K10367]
  DSP (123820813): desmoplakin isoform X1 [K10381]
  PKP1 (123804323): plakophilin-1 [K10387]
  PKP2 (123812811): plakophilin 2 [K12642]
  ERBIN (123824864): erbb2-interacting protein [K12796]
  PPP1R1B (123817715): protein phosphatase 1 regulatory subunit 1B isoform X1 [K15494]
  123808515: LOW QUALITY PROTEIN: 14-3-3 protein beta\/alpha-like [K16197]
  YWHAB (123814839): 14-3-3 protein beta/alpha [K16197]
  YWHAQ (123822462): 14-3-3 protein theta [K16197]
  YWHAZ (123833064): 14-3-3 protein zeta/delta [K16197]
  YWHAG (123806362): 14-3-3 protein gamma [K16198]
  YWHAH (123811001): 14-3-3 protein eta [K16198]
  123807616: LOW QUALITY PROTEIN: protocadherin alpha-8-like [K16493]
  123808497: LOW QUALITY PROTEIN: protocadherin alpha-6-like [K16493]
  123808591: protocadherin alpha-3-like [K16493]
  123808730: protocadherin alpha-1-like [K16493]
  123812381: protocadherin alpha-C2 isoform X1 [K16493]
  123812409: LOW QUALITY PROTEIN: protocadherin alpha-12-like [K16493]
  123812766: protocadherin alpha-5-like [K16493]
  123812773: protocadherin alpha-2-like [K16493]
  123806849: protocadherin beta-5-like [K16494]
  123806858: protocadherin beta-3 [K16494]
  123807154: protocadherin beta-11-like isoform X1 [K16494]
  123808489: protocadherin beta-4 [K16494]
  123808521: protocadherin beta-17-like [K16494]
  PCDHB6 (123808528): protocadherin beta-6 [K16494]
  123809202: LOW QUALITY PROTEIN: protocadherin beta-2-like [K16494]
  PCDHB15 (123810714): protocadherin beta-15 [K16494]
  123812351: putative protocadherin beta-18 [K16494]
  PCDHB7 (123812762): protocadherin beta-7 [K16494]
  PCDHB1 (123813206): protocadherin beta-1 [K16494]
  123813210: protocadherin beta-3-like [K16494]
  PCDHB8 (123813213): protocadherin beta-8 [K16494]
  123813214: protocadherin beta-16-like [K16494]
  123813218: protocadherin beta-14-like [K16494]
  123807601: LOW QUALITY PROTEIN: protocadherin gamma-A7-like [K16495]
  123808029: protocadherin gamma-B1-like [K16496]
  123808034: protocadherin gamma-B4-like [K16496]
  123808041: protocadherin gamma-B7-like [K16496]
  123807960: protocadherin gamma-C5 isoform X1 [K16497]
  PCDH1 (123806664): protocadherin-1 isoform X1 [K16498]
  PCDH7 (123815665): protocadherin-7 isoform X1 [K16498]
  PCDH20 (123818643): protocadherin-20 [K16498]
  PCDH9 (123818769): protocadherin-9 isoform X1 [K16498]
  PCDH11X (123824287): protocadherin-11 X-linked [K16498]
  PCDH19 (123805174): protocadherin-19 isoform X1 [K16499, K28837]
  PCDH12 (123806448): protocadherin-12 [K16499]
  PCDH18 (123814155): protocadherin-18 isoform X1 [K16499]
  PCDH10 (123814214): protocadherin-10 isoform X1 [K16499]
  PCDH8 (123818836): protocadherin-8 [K16499]
  PCDH17 (123818876): protocadherin-17 [K16499]
  PCDH15 (123821026): protocadherin-15 [K16500]
  FAT3 (123805505): protocadherin Fat 3 [K16506]
  FAT2 (123806808): protocadherin Fat 2 isoform X1 [K16506]
  FAT1 (123807391): protocadherin Fat 1 isoform X1 [K16506]
  DCHS2 (123814020): protocadherin-23 [K16507]
  DCHS1 (123819197): protocadherin-16 [K16507]
  FAT4 (123813692): LOW QUALITY PROTEIN: protocadherin Fat 4 [K16669]
  AJUBA (123820475): LIM domain-containing protein ajuba [K16682]
  WTIP (123823778): Wilms tumor protein 1-interacting protein [K16682]
  LIMD1 (123830494): LIM domain-containing protein 1 [K16682]
  NF2 (123810934): merlin isoform X1 [K16684]
  WWC1 (123808405): protein KIBRA [K16685]
  SAV1 (123808195): scaffold protein salvador [K16686]
  YAP1 (123805414): transcriptional coactivator YAP1 [K16687]
  WWTR1 (123827088): WW domain-containing transcription regulator protein 1 [K16820]
  ACTR2 (123811729): actin-related protein 2 [K17260]
  ROCK2 (123822396): rho-associated protein kinase 2 isoform X1 [K17388; EC 2.7.11.39]
  ACTR3 (123810363): actin-related protein 3 [K18584]
  ACTR3B (123817999): actin-related protein 3B isoform X1 [K18584]
  SHOC2 (123829098): leucine-rich repeat protein SHOC-2 [K19613]
  ANKRD6 (123822148): ankyrin repeat domain-containing protein 6 isoform X1 [K21435]
  USH1C (123810194): LOW QUALITY PROTEIN: harmonin [K21877]
  USH1G (123817665): Usher syndrome type-1G protein [K21878]
  TMC5 (123806319): transmembrane channel-like protein 5 [K21988]
  TMC7 (123806394): transmembrane channel-like protein 7 isoform X1 [K21988]
  TMC3 (123809797): transmembrane channel-like protein 3 [K21988]
  TMC2 (123814663): transmembrane channel-like protein 2 isoform X1 [K21988]
  TMC6 (123816730): transmembrane channel-like protein 6 isoform X1 [K21988]
  TMC8 (123816733): transmembrane channel-like protein 8 isoform X1 [K21988]
  TMC1 (123820044): transmembrane channel-like protein 1 [K21988]
  TMC4 (123824141): transmembrane channel-like protein 4 [K21988]
  CDH26 (123815227): cadherin-like protein 26 isoform X1 [K22658]
  LIMA1 (123813036): LIM domain and actin-binding protein 1 isoform X1 [K23026]
  EVL (123807861): ena/VASP-like protein isoform X1 [K23487]
  CTNND2 (123824851): catenin delta-2 [K23491]
  CIB2 (123809747): calcium and integrin-binding family member 2 isoform X1 [K23837]
  LHFPL1 (123805206): LHFPL tetraspan subfamily member 1 protein [K23893]
  LHFPL3 (123811939): LHFPL tetraspan subfamily member 3 protein isoform X1 [K23893]
  LHFPL4 (123814519): LHFPL tetraspan subfamily member 4 protein [K23893]
  LHFPL6 (123818799): LHFPL tetraspan subfamily member 6 protein [K23893]
  LHFPL5 (123821758): LHFPL tetraspan subfamily member 5 protein [K23893]
  LHFPL2 (123824690): LHFPL tetraspan subfamily member 2 protein [K23893]
  TMIE (123830733): transmembrane inner ear expressed protein [K23907]
  PKP3 (123807366): plakophilin 3 [K28841]
